Lipids in Parageobacillus thermoglucosidasius DSM 2542
Subsystem of EMBL GEMs Parageobacillus thermoglucosidasius DSM 2542, a genome-scale metabolic model of Parageobacillus thermoglucosidasius DSM 2542. It holds 7 reactions and 9 genes.
The model file names no subsystems; reactions are grouped by the subsystem or pathway that their identifiers have in BiGG, VMH, KEGG or MetaCyc, so a group may be only a fragment of its pathway.

1. Acetyl CoA C acyltransferase  decanoyl CoA (ACACT5r_1), EC 2.3.1.16
   Acetyl-CoA + Decanoyl CoA <=> 3-Oxododecanoyl-CoA + CoA  (cytosol)
   Genes: BCV53_RS00410 [WP_013400063_1]

2. Acetyl CoA C acyltransferase  dodecanoyl CoA (ACACT6r_1)
   Acetyl-CoA + Dodecanoyl CoA n C120CoA <=> 3-Oxotetradecanoyl-CoA + CoA  (cytosol)
   Genes: BCV53_RS00410 [WP_013400063_1]

3. Acyl CoA dehydrogenase  2 methylbutnoyl CoA (ACOAD20), EC 1.3.99.2
   O2 + 2 2-Methylbutanoyl-CoA => 2 H2O + 2 Trans-2-Methylbut-2-enoyl-CoA  (cytosol)
   Genes: BCV53_RS01705 [WP_042384758_1] or BCV53_RS00405 [WP_042385190_1] or BCV53_RS13905 [WP_042385809_1]

4. Acyl CoA dehydrogenase  decanoyl CoA (ACOAD4_1), EC 1.1.1, 1.3.99.3
   NAD+ + Decanoyl CoA <=> Trans-Dec-2-enoyl-CoA + H+ + NADH  (cytosol)
   Genes: BCV53_RS03615 [WP_003253726_1] or BCV53_RS03610 [WP_042384302_1]

5. Acyl CoA dehydrogenase  dodecanoyl CoA (ACOAD5_1)
   NAD+ + Dodecanoyl CoA n C120CoA <=> H+ + NADH + Trans Dodec 2 enoyl CoA  (cytosol)
   Genes: BCV53_RS03615 [WP_003253726_1] or BCV53_RS03610 [WP_042384302_1]

6. 3 hydroxyacyl CoA dehydrogenase (HACOADr)
   NAD+ + 3-Hydroxy-2-methylpropanoate => H+ + NADH + S Methylmalonate semialdehyde  (cytosol)
   Genes: BCV53_RS00415 [WP_042385193_1]

7. B-ketoacyl synthetase (n-C14:0) (KAS2), EC 2.3.1.41
   Acetyl-CoA + 17 H+ + 6 Malonyl-CoA + 12 NADPH => 6 CO2 + 7 CoA + 5 H2O + 12 NADP+ + Tetradecanoate (n-C14:0)  (cytosol)
   Genes: BCV53_RS04875 [WP_013877592_1] and BCV53_RS04870 [WP_013877593_1]